L-arginine degradation via ADI pathway in [Mycoplasma] anseris

Class: Amino-acid degradation. Proteins placed by automatic annotation (unreviewed entries).

Sub-pathway: carbamoyl phosphate from L-arginine
Step 1 of 2: arginine deiminase (EC 3.5.3.6). Genes: arcA (DP065_00780, A0A2Z4NCL7)
  L-arginine + H2O = L-citrulline + NH4(+) [RHEA:19597]
